Retinol metabolism in Corynebacterium pacaense
Subsystem of 1816684.3 (emmamglass/ProbioticsAndWomensHealth), a genome-scale metabolic model of Corynebacterium pacaense. It holds 3 reactions and 8 genes.
The model file names no subsystems; reactions are grouped by the subsystem or pathway that their identifiers have in BiGG, VMH, KEGG or MetaCyc, so a group may be only a fragment of its pathway.
Identifiers like hya:HY04AAS1_1631 are KEGG genes, often of other species, which seem to stand in for this genome's matching genes.

- Retinol + NAD <=> Retinal + NADH + H+ in the cytosol. Retinol Dehydrogenase (EC 1.1.1.1, 1.1.1.105), encoded by hya:HY04AAS1_1631 or aamy:GFC30_1926 or ccjz:ccrud_12620 or psim:KR76_22225 or reh:H16_B1699 or nzo:SAMEA4504057_0298 or cig:E7741_02335.
- NADP + Retinol <=> NADPH + H+ + Retinal in the cytosol. Retinol: Nadp+ Oxidoreductase (EC 1.1.1.-, 1.1.1.300), encoded by dpu:SU48_06980.
- 9-cis-Retinol + NADP <=> 9-cis-Retinal + NADPH + H+ in the cytosol. rxn11894 (EC 1.1.1.-), encoded by dpu:SU48_06980.